Fatty acid biosynthesis in Geovibrio thiophilus

Class: Lipid metabolism. Proteins placed by automatic annotation (unreviewed entries).

Member: beta-ketoacyl-[acyl-carrier-protein] synthase III (EC 2.3.1.180). Genes: fabH (EP073_00355, A0A3R5UX30)
  malonyl-[ACP] + acetyl-CoA + H(+) = 3-oxobutanoyl-[ACP] + CO2 + CoA [RHEA:12080]
Member: 3-oxoacyl-[acyl-carrier-protein] reductase (EC 1.1.1.100). Genes: fabG (EP073_00365, A0A3R5YXJ8)
  a (3R)-hydroxyacyl-[ACP] + NADP(+) = a 3-oxoacyl-[ACP] + NADPH + H(+) [RHEA:17397]
Member: beta-ketoacyl-[acyl-carrier-protein] synthase I (EC 2.3.1.41); beta-ketoacyl-[acyl-carrier-protein] synthase II (EC 2.3.1.179). Genes: fabF (EP073_07670, A0A3R5XYN4), fabF (EP073_00375, A0A410JV57)
  a fatty acyl-[ACP] + malonyl-[ACP] + H(+) = a 3-oxoacyl-[ACP] + holo-[ACP] + CO2 [RHEA:22836]
  (9Z)-hexadecenoyl-[ACP] + malonyl-[ACP] + H(+) = 3-oxo-(11Z)-octadecenoyl-[ACP] + holo-[ACP] + CO2 [RHEA:55040]
Other members. Genes: acpP (EP073_00370, A0A3R5XV55), accB (EP073_12915, A0A410K1K0)
